evm_27.TU.AmTr_v1.0_scaffold00067.33 targets
Amborella trichopoda, PlantRegMap

Method: promoter scan with the factor's binding motif, no further support

Genes with the motif in their promoter (187):
evm_27.TU.AmTr_v1.0_scaffold00001.168, evm_27.TU.AmTr_v1.0_scaffold00001.295, evm_27.TU.AmTr_v1.0_scaffold00001.369, evm_27.TU.AmTr_v1.0_scaffold00001.405, evm_27.TU.AmTr_v1.0_scaffold00001.446, evm_27.TU.AmTr_v1.0_scaffold00001.505, evm_27.TU.AmTr_v1.0_scaffold00001.543, evm_27.TU.AmTr_v1.0_scaffold00002.126, evm_27.TU.AmTr_v1.0_scaffold00002.178, evm_27.TU.AmTr_v1.0_scaffold00002.409, evm_27.TU.AmTr_v1.0_scaffold00002.561, evm_27.TU.AmTr_v1.0_scaffold00003.12, evm_27.TU.AmTr_v1.0_scaffold00003.120, evm_27.TU.AmTr_v1.0_scaffold00003.161, evm_27.TU.AmTr_v1.0_scaffold00003.281, evm_27.TU.AmTr_v1.0_scaffold00003.295, evm_27.TU.AmTr_v1.0_scaffold00003.296, evm_27.TU.AmTr_v1.0_scaffold00003.297, evm_27.TU.AmTr_v1.0_scaffold00003.53, evm_27.TU.AmTr_v1.0_scaffold00003.79, evm_27.TU.AmTr_v1.0_scaffold00004.170, evm_27.TU.AmTr_v1.0_scaffold00004.181, evm_27.TU.AmTr_v1.0_scaffold00004.212, evm_27.TU.AmTr_v1.0_scaffold00004.32, evm_27.TU.AmTr_v1.0_scaffold00004.51,
evm_27.TU.AmTr_v1.0_scaffold00004.58, evm_27.TU.AmTr_v1.0_scaffold00005.134, evm_27.TU.AmTr_v1.0_scaffold00005.135, evm_27.TU.AmTr_v1.0_scaffold00005.139, evm_27.TU.AmTr_v1.0_scaffold00005.144, evm_27.TU.AmTr_v1.0_scaffold00005.156, evm_27.TU.AmTr_v1.0_scaffold00005.21, evm_27.TU.AmTr_v1.0_scaffold00006.109, evm_27.TU.AmTr_v1.0_scaffold00006.271, evm_27.TU.AmTr_v1.0_scaffold00006.282, evm_27.TU.AmTr_v1.0_scaffold00007.134, evm_27.TU.AmTr_v1.0_scaffold00007.53, evm_27.TU.AmTr_v1.0_scaffold00008.26, evm_27.TU.AmTr_v1.0_scaffold00009.192, evm_27.TU.AmTr_v1.0_scaffold00009.400, evm_27.TU.AmTr_v1.0_scaffold00010.109, evm_27.TU.AmTr_v1.0_scaffold00010.394, evm_27.TU.AmTr_v1.0_scaffold00010.421, evm_27.TU.AmTr_v1.0_scaffold00010.514, evm_27.TU.AmTr_v1.0_scaffold00011.150, evm_27.TU.AmTr_v1.0_scaffold00011.178, evm_27.TU.AmTr_v1.0_scaffold00012.220, evm_27.TU.AmTr_v1.0_scaffold00012.289, evm_27.TU.AmTr_v1.0_scaffold00012.46, evm_27.TU.AmTr_v1.0_scaffold00012.77,
evm_27.TU.AmTr_v1.0_scaffold00012.78, evm_27.TU.AmTr_v1.0_scaffold00012.79, evm_27.TU.AmTr_v1.0_scaffold00012.88, evm_27.TU.AmTr_v1.0_scaffold00014.12, evm_27.TU.AmTr_v1.0_scaffold00014.146, evm_27.TU.AmTr_v1.0_scaffold00014.96, evm_27.TU.AmTr_v1.0_scaffold00015.62, evm_27.TU.AmTr_v1.0_scaffold00016.277, evm_27.TU.AmTr_v1.0_scaffold00016.310, evm_27.TU.AmTr_v1.0_scaffold00017.150, evm_27.TU.AmTr_v1.0_scaffold00017.255, evm_27.TU.AmTr_v1.0_scaffold00018.177, evm_27.TU.AmTr_v1.0_scaffold00018.25, evm_27.TU.AmTr_v1.0_scaffold00019.26, evm_27.TU.AmTr_v1.0_scaffold00019.35, evm_27.TU.AmTr_v1.0_scaffold00019.448, evm_27.TU.AmTr_v1.0_scaffold00019.449, evm_27.TU.AmTr_v1.0_scaffold00020.48, evm_27.TU.AmTr_v1.0_scaffold00021.174, evm_27.TU.AmTr_v1.0_scaffold00022.281, evm_27.TU.AmTr_v1.0_scaffold00022.332, evm_27.TU.AmTr_v1.0_scaffold00023.126, evm_27.TU.AmTr_v1.0_scaffold00023.127, evm_27.TU.AmTr_v1.0_scaffold00023.58, evm_27.TU.AmTr_v1.0_scaffold00024.143,
evm_27.TU.AmTr_v1.0_scaffold00026.136, evm_27.TU.AmTr_v1.0_scaffold00026.2, evm_27.TU.AmTr_v1.0_scaffold00027.119, evm_27.TU.AmTr_v1.0_scaffold00027.57, evm_27.TU.AmTr_v1.0_scaffold00028.10, evm_27.TU.AmTr_v1.0_scaffold00029.142, evm_27.TU.AmTr_v1.0_scaffold00029.254, evm_27.TU.AmTr_v1.0_scaffold00029.268, evm_27.TU.AmTr_v1.0_scaffold00029.351, evm_27.TU.AmTr_v1.0_scaffold00030.67, evm_27.TU.AmTr_v1.0_scaffold00033.38, evm_27.TU.AmTr_v1.0_scaffold00034.116, evm_27.TU.AmTr_v1.0_scaffold00034.29, evm_27.TU.AmTr_v1.0_scaffold00034.62, evm_27.TU.AmTr_v1.0_scaffold00034.87, evm_27.TU.AmTr_v1.0_scaffold00035.46, evm_27.TU.AmTr_v1.0_scaffold00036.46, evm_27.TU.AmTr_v1.0_scaffold00037.10, evm_27.TU.AmTr_v1.0_scaffold00037.14, evm_27.TU.AmTr_v1.0_scaffold00037.69, evm_27.TU.AmTr_v1.0_scaffold00039.119, evm_27.TU.AmTr_v1.0_scaffold00039.140, evm_27.TU.AmTr_v1.0_scaffold00039.19, evm_27.TU.AmTr_v1.0_scaffold00039.6, evm_27.TU.AmTr_v1.0_scaffold00040.126,
evm_27.TU.AmTr_v1.0_scaffold00040.56, evm_27.TU.AmTr_v1.0_scaffold00041.201, evm_27.TU.AmTr_v1.0_scaffold00042.55, evm_27.TU.AmTr_v1.0_scaffold00043.70, evm_27.TU.AmTr_v1.0_scaffold00044.47, evm_27.TU.AmTr_v1.0_scaffold00045.27, evm_27.TU.AmTr_v1.0_scaffold00045.9, evm_27.TU.AmTr_v1.0_scaffold00048.152, evm_27.TU.AmTr_v1.0_scaffold00048.38, evm_27.TU.AmTr_v1.0_scaffold00049.249, evm_27.TU.AmTr_v1.0_scaffold00049.27, evm_27.TU.AmTr_v1.0_scaffold00050.3, evm_27.TU.AmTr_v1.0_scaffold00055.139, evm_27.TU.AmTr_v1.0_scaffold00055.169, evm_27.TU.AmTr_v1.0_scaffold00057.68, evm_27.TU.AmTr_v1.0_scaffold00058.171, evm_27.TU.AmTr_v1.0_scaffold00059.188, evm_27.TU.AmTr_v1.0_scaffold00059.221, evm_27.TU.AmTr_v1.0_scaffold00060.94, evm_27.TU.AmTr_v1.0_scaffold00060.95, evm_27.TU.AmTr_v1.0_scaffold00060.99, evm_27.TU.AmTr_v1.0_scaffold00061.10, evm_27.TU.AmTr_v1.0_scaffold00061.153, evm_27.TU.AmTr_v1.0_scaffold00061.164, evm_27.TU.AmTr_v1.0_scaffold00062.158,
evm_27.TU.AmTr_v1.0_scaffold00062.162, evm_27.TU.AmTr_v1.0_scaffold00062.227, evm_27.TU.AmTr_v1.0_scaffold00063.33, evm_27.TU.AmTr_v1.0_scaffold00071.121, evm_27.TU.AmTr_v1.0_scaffold00073.9, evm_27.TU.AmTr_v1.0_scaffold00074.43, evm_27.TU.AmTr_v1.0_scaffold00074.85, evm_27.TU.AmTr_v1.0_scaffold00076.84, evm_27.TU.AmTr_v1.0_scaffold00077.201, evm_27.TU.AmTr_v1.0_scaffold00077.26, evm_27.TU.AmTr_v1.0_scaffold00082.21, evm_27.TU.AmTr_v1.0_scaffold00082.8, evm_27.TU.AmTr_v1.0_scaffold00083.40, evm_27.TU.AmTr_v1.0_scaffold00083.41, evm_27.TU.AmTr_v1.0_scaffold00083.8, evm_27.TU.AmTr_v1.0_scaffold00089.44, evm_27.TU.AmTr_v1.0_scaffold00090.28, evm_27.TU.AmTr_v1.0_scaffold00092.70, evm_27.TU.AmTr_v1.0_scaffold00095.1, evm_27.TU.AmTr_v1.0_scaffold00096.41, evm_27.TU.AmTr_v1.0_scaffold00099.25, evm_27.TU.AmTr_v1.0_scaffold00099.37, evm_27.TU.AmTr_v1.0_scaffold00099.62, evm_27.TU.AmTr_v1.0_scaffold00101.89, evm_27.TU.AmTr_v1.0_scaffold00103.82,
evm_27.TU.AmTr_v1.0_scaffold00105.37, evm_27.TU.AmTr_v1.0_scaffold00106.86, evm_27.TU.AmTr_v1.0_scaffold00116.3, evm_27.TU.AmTr_v1.0_scaffold00116.42, evm_27.TU.AmTr_v1.0_scaffold00119.40, evm_27.TU.AmTr_v1.0_scaffold00119.55, evm_27.TU.AmTr_v1.0_scaffold00124.30, evm_27.TU.AmTr_v1.0_scaffold00127.25, evm_27.TU.AmTr_v1.0_scaffold00128.3, evm_27.TU.AmTr_v1.0_scaffold00133.12, evm_27.TU.AmTr_v1.0_scaffold00136.14, evm_27.TU.AmTr_v1.0_scaffold00136.21, evm_27.TU.AmTr_v1.0_scaffold00136.5, evm_27.TU.AmTr_v1.0_scaffold00138.16, evm_27.TU.AmTr_v1.0_scaffold00141.8, evm_27.TU.AmTr_v1.0_scaffold00144.47, evm_27.TU.AmTr_v1.0_scaffold00147.26, evm_27.TU.AmTr_v1.0_scaffold00147.28, evm_27.TU.AmTr_v1.0_scaffold00147.43, evm_27.TU.AmTr_v1.0_scaffold00151.14, evm_27.TU.AmTr_v1.0_scaffold00151.8, evm_27.TU.AmTr_v1.0_scaffold00154.15, evm_27.TU.AmTr_v1.0_scaffold00161.26, evm_27.TU.AmTr_v1.0_scaffold00167.7, evm_27.TU.AmTr_v1.0_scaffold00168.31,
evm_27.TU.AmTr_v1.0_scaffold00169.2, evm_27.TU.AmTr_v1.0_scaffold00169.4, evm_27.TU.AmTr_v1.0_scaffold00169.5, evm_27.TU.AmTr_v1.0_scaffold00170.18, evm_27.TU.AmTr_v1.0_scaffold00182.1, evm_27.TU.AmTr_v1.0_scaffold00202.10, evm_27.TU.AmTr_v1.0_scaffold00248.3, evm_27.TU.AmTr_v1.0_scaffold00264.1, evm_27.TU.AmTr_v1.0_scaffold00978.1, evm_27.TU.AmTr_v1.0_scaffold02769.1, evm_27.TU.AmTr_v1.0_scaffold04169.1, evm_27.TU.AmTr_v1.0_scaffold05407.1
